Secondary metabolism > phenolics > flavonoid biosynthesis > anthocyanidins > leucoanthocyanidin reductase
Gossypium hirsutum, MapMan bin assignment (PLAZA 5.0)

Identifier: 9.2.2.10.4
Parent bin: Secondary metabolism > phenolics > flavonoid biosynthesis > anthocyanidins

Genes assigned to this bin (4):
Gohir.A12G170600 Gohir.A12G265500 Gohir.D12G173800 Gohir.D12G265700
